Organism: Saccharum spontaneum
Source: MapMan bin assignment (PLAZA 5.0)

Genes assigned to this bin (8):
Sspon.01G0029600-1T, Sspon.03G0026180-1B, Sspon.01G0029600-1A, Sspon.01G0029600-3D, Sspon.01G0029600-3P, Sspon.01G0029600-1P, Sspon.01G0029600-2B, Sspon.01G0029600-2P

MapMan bin: Enzyme classification > EC_1 oxidoreductases > EC_1.18 oxidoreductase acting on iron-sulfur protein as donor
Identifier: 50.1.17
Parent bin: Enzyme classification > EC_1 oxidoreductases
